Murein Biosynthesis in Kutzneria albida DSM 43870
Subsystem of EMBL GEMs Kutzneria albida DSM 43870, a genome-scale metabolic model of Kutzneria albida DSM 43870. It holds 10 reactions and 5 genes.
The model file names no subsystems; reactions are grouped by the subsystem or pathway that their identifiers have in BiGG, VMH, KEGG or MetaCyc, so a group may be only a fragment of its pathway.

1. Murein D,D-carboxypeptidase (murein5p3p) (periplasm), EC 3.4.16.4
   H2O + Two linked disacharide pentapeptide and tripeptide murein units (uncrosslinked, middle of chain) -> D-Alanine + Two linked disacharide tetrapeptide and tripeptide murein units (uncrosslinked, middle of chain)  (periplasm)
   Genes: WP_025360212.1

2. Murein polymerizing transglycosylase
   2 Undecaprenyl-diphospho-N-acetylmuramoyl-(N-acetylglucosamine)-L-ala-D-glu-meso-2,6-diaminopimeloyl-D-ala-D-ala [cytosol] -> 2 H+ [cytosol] + 2 Undecaprenyl diphosphate [cytosol] + Two linked disacharide pentapeptide murein units (uncrosslinked, middle of chain) [periplasm]
   Genes: WP_025360389.1 or WP_025361883.1 or (WP_025360389.1 and WP_025361955.1)

3. Murein crosslinking transpeptidase 1A:(A2pm->D-ala) (periplasm)
   Two linked disacharide pentapeptide murein units (uncrosslinked, middle of chain) -> D-Alanine + Two disacharide linked murein units, pentapeptide crosslinked tetrapeptide (A2pm->D-ala) (middle of chain)  (periplasm)
   Genes: WP_025353691.1 or WP_025360389.1

4. Murein D,D-carboxypeptidase (murein5px4p) (periplasm), EC 3.4.16.4
   H2O + Two disacharide linked murein units, pentapeptide crosslinked tetrapeptide (A2pm->D-ala) (middle of chain) -> D-Alanine + Two disacharide linked murein units, tetrapeptide corsslinked tetrapeptide (A2pm->D-ala) (middle of chain)  (periplasm)
   Genes: WP_025360212.1

5. Murein crosslinking transpeptidase 1B:(A2pm->A2pm) (periplasm)
   Two linked disacharide pentapeptide murein units (uncrosslinked, middle of chain) -> D-Alanyl-D-alanine + Two disacharide linked murein units, pentapeptide corsslinked tripeptide (A2pm->A2pm) (middle of chain)  (periplasm)
   Genes: WP_025353691.1 or WP_025360389.1

6. Murein D,D-carboxypeptidase (murein5p5p) (periplasm), EC 3.4.16.4
   H2O + Two linked disacharide pentapeptide murein units (uncrosslinked, middle of chain) -> D-Alanine + Two linked disacharide pentapeptide and tetrapeptide murein units (uncrosslinked, middle of chain)  (periplasm)
   Genes: WP_025360212.1

7. Murein D,D-carboxypeptidase (murein5p4p) (periplasm), EC 3.4.16.4
   H2O + Two linked disacharide pentapeptide and tetrapeptide murein units (uncrosslinked, middle of chain) -> D-Alanine + Two linked disacharide tetrapeptide murein units (uncrosslinked, middle of chain)  (periplasm)
   Genes: WP_025360212.1

8. Murein polymerizing transglycosylase 2 (three linked units)
   Undecaprenyl-diphospho-N-acetylmuramoyl-(N-acetylglucosamine)-L-ala-D-glu-meso-2,6-diaminopimeloyl-D-ala-D-ala [cytosol] + Two linked disacharide pentapeptide murein units (uncrosslinked, middle of chain) [periplasm] -> H+ [cytosol] + Undecaprenyl diphosphate [cytosol] + Three linked disacharide pentapeptide murein units (uncrosslinked, middle of chain) [periplasm]
   Genes: WP_025360389.1 or (WP_025360389.1 and WP_025361955.1)

9. Murein crosslinking transpeptidase 1A:(A2pm->D-ala) (periplasm)
   Three linked disacharide pentapeptide murein units (uncrosslinked, middle of chain) -> 2 D-Alanine + Three disacharide linked murein units (pentapeptide crosslinked tetrapeptide (A2pm->D-ala) tetrapeptide corsslinked tetrapeptide (A2pm->D-ala)) (middle of chain)  (periplasm)
   Genes: WP_025353691.1 or WP_025360389.1

10. Murein D,D-carboxypeptidase (murein5px4px4p) (periplasm), EC 3.4.16.4
   H2O + Three disacharide linked murein units (pentapeptide crosslinked tetrapeptide (A2pm->D-ala) tetrapeptide corsslinked tetrapeptide (A2pm->D-ala)) (middle of chain) -> D-Alanine + Three disacharide linked murein units (tetrapeptide crosslinked tetrapeptide (A2pm->D-ala) & tetrapeptide corsslinked tetrapeptide (A2pm->D-ala)) (middle of chain)  (periplasm)
   Genes: WP_025360212.1

Genes: WP_025353691.1, WP_025360389.1, WP_025360212.1, WP_025361883.1, WP_025361955.1